Organism: Alkaliflexus Ai-910, genome GCF_023674465.1 (Bacteroidota); 2 of 9 orthologous groups of one pathway present.

- UbiA, 4-hydroxybenzoate polyprenyltransferase (COG0382; EC 2.5.1.39): M9189_RS07835 (WP_250722159.1, 313 aa)
  an all-trans-polyprenyl diphosphate + 4-hydroxybenzoate = a 4-hydroxy-3-(all-trans-polyprenyl)benzoate + diphosphate
- UbiG, 2-polyprenyl-6-hydroxyphenol methylase (COG2227; EC 2.1.1.222): M9189_RS08140 (WP_250722242.1, 240 aa), M9189_RS10875 (WP_250723182.1, 1281 aa), M9189_RS12845 (WP_250723816.1, 272 aa)
  a 3-(all-trans-polyprenyl)benzene-1,2-diol + S-adenosyl-L-methionine = a 2-methoxy-6-(all-trans-polyprenyl)phenol + S-adenosyl-L-homocysteine + H(+)
Not found in this genome: UbiC (COG3161), UbiD (COG0043), UbiX (COG0163), UbiH (COG0654), AarF (COG0661), COQ7 (COG2941), COQ4 (COG5031)

Pathway or system: Ubiquinone biosynthesis.
